# Cationic antimicrobial peptide (CAMP) resistance - Shewanella glacialimarina
KEGG pathway sgla01503
Organism: Shewanella glacialimarina (Prokaryotes > Bacteria > other Gammaproteobacteria > Shewanella)
Derived from the reference map by orthology, which does not show that the pathway is active here.
Only part of this genome's gene assignments is listed here.
Class: Human Diseases > Drug resistance: antimicrobial

## Interactions and regulation (reference wiring, genes placed by orthology)
- C18G peptide activates FJ709_11530 [phoQ]/FJ709_13380 [phoQ].
- FJ709_11530 [phoQ]/FJ709_13380 [phoQ] activates FJ709_11525 [phoP]/FJ709_13375 [phoP].
- FJ709_01230 [cpxA] activates FJ709_01235 [cpxR].
- FJ709_01235 [cpxR] induces expression of FJ709_16495 [amiABC], FJ709_16200 [ldtA_B_C_E], FJ709_01805 [dsbA] and FJ709_04370 [PPIA]/FJ709_12820 [PPIA].
- FJ709_00660 [acrA]/FJ709_14170 [acrA] binds FJ709_00655 [acrB].
- lpxA activates KDO2-lipid A.

## Genes
- lpxA (FJ709_11995): acyl-ACP--UDP-N-acetylglucosamine O-acyltransferase [K00677; EC 2.3.1.129]
- FJ709_16495: AMIN domain-containing protein [K01448; EC 3.5.1.28]
- FJ709_00660: efflux RND transporter periplasmic adaptor subunit [K03585]
- FJ709_14170: efflux RND transporter periplasmic adaptor subunit [K03585]
- FJ709_01805: thiol:disulfide interchange protein DsbA/DsbL [K03673; EC 1.8.4.15]
- FJ709_01050: phosphoethanolamine--lipid A transferase [K03760; EC 2.7.8.43]
- FJ709_04370: peptidyl-prolyl cis-trans isomerase [K03767; EC 5.2.1.8]
- FJ709_12820: peptidylprolyl isomerase [K03767; EC 5.2.1.8]
- FJ709_11530: histidine kinase [K07637; EC 2.7.13.3]
- FJ709_13380: GHKL domain-containing protein [K07637; EC 2.7.13.3]
- FJ709_01230: HAMP domain-containing protein [K07640; EC 2.7.13.3]
- FJ709_11525: response regulator [K07660]
- FJ709_13375: response regulator transcription factor [K07660]
- FJ709_01235: response regulator [K07662]
- FJ709_00655: efflux RND transporter permease subunit [K18138]
- FJ709_16200: L,D-transpeptidase family protein [K19236]
